Retinol metabolism in Ceyx cyanopectus

Class: Cofactor metabolism. Proteins placed by automatic annotation (unreviewed entries).

Member: NADP-retinol dehydrogenase (EC 1.1.1.300). Genes: Rdh10 (CEYCYA_R01604, A0A7L4N3W7)
  all-trans-retinol + NADP(+) = all-trans-retinal + NADPH + H(+) [RHEA:25033]
